Glycerol degradation via glycerol kinase pathway in Photinus pyralis

Class: Polyol metabolism. Proteins placed by automatic annotation (unreviewed entries).

Sub-pathway: sn-glycerol 3-phosphate from glycerol
Step 1 of 1: glycerol kinase (EC 2.7.1.30). Genes: PPYR_14314 (A0A1Y1LGZ5), PPYR_15305 (A0A5N4A0E8)
  glycerol + ATP = sn-glycerol 3-phosphate + ADP + H(+) [RHEA:21644]

Not placed at a step:
Other members. Genes: PPYR_04409 (A0A1Y1N5U1), PPYR_14708 (A0A5N4A658), PPYR_00177 (A0A5N4B0T7)
